Pyridoxal phosphate biosynthesis in Halobellus ramosii DSM 26177

Genome GCF_024498335.1 (Euryarchaeota); 3 of 8 orthologous groups present.

- PdxB, 4-phosphoerythronate dehydrogenase (COG1052; EC 1.1.1.290): NO362_RS07565 (WP_256544762.1, 336 aa)
  4-phospho-D-erythronate + NAD(+) = (R)-3-hydroxy-2-oxo-4-phosphooxybutanoate + NADH + H(+)
- SNZ1, Pyridoxal 5'-phosphate synthase subunit PdxS (COG0214; EC 4.3.3.6): NO362_RS00520 (WP_256545729.1, 302 aa)
  aldehydo-D-ribose 5-phosphate + D-glyceraldehyde 3-phosphate + L-glutamine = pyridoxal 5'-phosphate + L-glutamate + phosphate + 3 H2O + H(+)
- SNZ2, Pyridoxal 5'-phosphate synthase subunit PdxT (glutamine amidotransferase) (COG0311; EC 4.3.3.6): NO362_RS04710 (WP_256546310.1, 198 aa)
  aldehydo-D-ribose 5-phosphate + D-glyceraldehyde 3-phosphate + L-glutamine = pyridoxal 5'-phosphate + L-glutamate + phosphate + 3 H2O + H(+)
Not found in this genome: dxs (COG1154), pdxA (COG1995), pdxJ (COG0854), pdxK (COG2240), pdxH (COG0259)
